Organism: Triticum spelta subsp. spelta

Inferred computationally, by protein orthology, from the curated rice pathway; names of forms and residue numbers follow that pathway's proteins.

Steps (the source gives no order):

(1) Conversion of L-Cys to L-Ala
Inputs: a protein L-cysteine + L-Cys
Outputs: L-Ala + a protein-S-sulfanylcysteine
Takes place in: mitochondrial matrix
Catalyst: Homologues of Cysteine desulfurase, cysteine desulfurase activity (EC 2.8.1.7)
Where:
  L-Cys = L-cysteine zwitterion
  L-Ala = L-alanine zwitterion
  Homologues of Cysteine desulfurase = any of TraesTSP5B01G200600, TraesTSP5D01G207700, TraesTSP5A01G196800

(2) protein L-cysteine+ free L-cysteine->protein-S-sulfanylcysteine+L-alanine plastidic
Inputs: a protein L-cysteine + L-Cys
Outputs: a protein-S-sulfanylcysteine + L-Ala
Takes place in: plastid stroma
Catalyst: TraesTSP4D01G126200, cysteine desulfurase activity (EC 2.8.1.7)

Members (4): TraesTSP4D01G126200, TraesTSP5A01G196800, TraesTSP5B01G200600, TraesTSP5D01G207700

These steps make up the pathway: Alanine biosynthesis III
Plant Reactome R-TSP-1119319; GO: alanine biosynthetic process (GO:0006523)

Parent pathway: Amino acid biosynthesis